Organism: Cucumis sativus L.
Source: MapMan bin assignment (PLAZA 5.0)

Family (6):
CsaV3_1G015620 CsaV3_1G039520 CsaV3_5G017250 CsaV3_6G005700 CsaV3_7G018780 CsaV3_7G028690

Family (25):
CsaV3_5G024530, CsaV3_5G024690, CsaV3_5G010660, CsaV3_4G006270, CsaV3_4G006280, CsaV3_3G021900, CsaV3_3G016430, CsaV3_4G024790, CsaV3_7G030930, CsaV3_3G021910, CsaV3_4G006290, CsaV3_3G041200, CsaV3_3G026800, CsaV3_1G036520, CsaV3_2G018310, CsaV3_1G040300, CsaV3_2G025600, CsaV3_1G004730, CsaV3_3G026860, CsaV3_4G006260, CsaV3_7G007280, CsaV3_3G026850, CsaV3_3G049640, CsaV3_4G030420, CsaV3_3G009090

MapMan bin: Solute transport > carrier-mediated transport > CPA superfamily
Identifier: 24.2.8
Parent bin: Solute transport > carrier-mediated transport
Child terms with annotated genes: Solute transport > carrier-mediated transport > CPA superfamily > CPA-1 family (6); Solute transport > carrier-mediated transport > CPA superfamily > CPA-2 family (25)
